Lipoprotein biosynthesis (signal peptide cleavage) in Chryseolinea soli

Class: Protein modification. Proteins placed by automatic annotation (unreviewed entries).

Other members. Genes: lspA (D4L85_11835, A0A385SL68), lspA (D4L85_11300, A0A385SMG9)
